Coenzyme F0 biosynthesis in Haloquadratum walsbyi DSM 16790

Class: Cofactor biosynthesis. Proteins placed by automatic annotation (unreviewed entries).

Member: 7,8-didemethyl-8-hydroxy-5-deazariboflavin synthase (EC 4.3.1.32). Genes: cofG (HQ_3125A, Q18FN0)
  5-amino-5-(4-hydroxybenzyl)-6-(D-ribitylimino)-5,6-dihydrouracil + S-adenosyl-L-methionine = 7,8-didemethyl-8-hydroxy-5-deazariboflavin + 5'-deoxyadenosine + L-methionine + NH4(+) + H(+) [RHEA:55204]
